EMBL GEMs Oceanobacillus sojae SK 2: genome-scale metabolic model of Oceanobacillus sojae SK 2
Built automatically with CarveMe from the RefSeq genome (Machado et al. 2018, PMID 30192979).

The model has 1566 reactions, 1084 metabolites and 916 genes. Metabolites by compartment: cytosol 768, extracellular space 168, periplasm 148.
The model file names no subsystems; reactions are grouped by the subsystem or pathway that their identifiers have in BiGG, VMH, KEGG or MetaCyc, so a group may be only a fragment of its pathway.

Subsystems (reactions, genes):
- Exchange and demand reactions: 168, 0
- Transport, Inner Membrane: 111, 79
- Cell Envelope Biosynthesis: 109, 38
- Nucleotide Salvage Pathway: 97, 54
- Transport: 97, 132
- Alternate Carbon Metabolism: 94, 92
- Cofactor and Prosthetic Group Biosynthesis: 90, 88
- Glycerophospholipid metabolism: 89, 12
- Transport, extracellular: 57, 40
- Transport, Outer Membrane Porin: 46, 2
- Membrane Lipid Metabolism: 44, 18
- Reactions with no subsystem: 26, 22
- Murein Recycling: 23, 10
- Arginine and proline metabolism: 22, 22
- Glycolysis / Gluconeogenesis: 22, 36
- Inorganic Ion Transport and Metabolism: 22, 12
- Amino acids and related molecules: 21, 20
- Methionine Metabolism: 21, 14
- Purine and Pyrimidine Biosynthesis: 20, 22
- Tyrosine, Tryptophan, and Phenylalanine Metabolism: 20, 25
- Valine, leucine, and isoleucine metabolism: 19, 18
- Histidine metabolism: 14, 18
- Oxidative Phosphorylation: 14, 23
- Citric Acid Cycle: 13, 17
- Cysteine Metabolism: 13, 19
- Carbohydrates and related molecules: 13, 12
- Threonine and Lysine Metabolism: 13, 15
- Glycine and Serine Metabolism: 12, 15
- Pentose phosphate pathway: 11, 17
- Murein Biosynthesis: 10, 7
- Transport, Outer Membrane: 9, 1
- Pyruvate metabolism: 9, 12
- Folate Metabolism: 8, 9
- Lipids: 7, 13
- Alanine and Aspartate Metabolism: 7, 8
- Valine, leucine and isoleucine degradation: 7, 8
- Nucleotides and nucleic acids: 7, 5
- Nitrogen metabolism: 6, 6
- Lysine metabolism: 6, 4
- Sterol Biosynthesis: 6, 3
- Anaplerotic Reactions: 6, 6
- Vitamins and Cofactor Biosynthesis: 5, 3
- Starch and sucrose metabolism: 5, 4
- Pyrimidine metabolism: 5, 4
- Glutamate metabolism: 5, 7
- 4 hydroxyphenylacetate catabolism: 4, 2
- Nucleotide Metabolism: 4, 4
- Amino Acid Metabolism: 4, 4
- Methylglyoxal Metabolism: 4, 7
- Glycine, serine and threonine metabolism: 4, 4
- Butanoate metabolism: 4, 4
- Glyoxylate and dicarboxylate metabolism: 4, 5
- NAD Metabolism: 4, 3
- Fatty Acid Degradation: 3, 7
- TCA cycle: 3, 3
- Glycerolipid metabolism: 3, 6
- Purine metabolism: 3, 3
- Membrane bioenergetics: 3, 4
- Fatty acid activation: 3, 2
- Galactose metabolism: 3, 1
- Glyoxylate Metabolism: 3, 3
- Fatty acid synthesis: 3, 6
- Coenzymes and prosthetic groups: 3, 3
- 1 2 Propanediol Catabolism: 2, 0
- PHAs Metabolism: 2, 1
- Tyrosine metabolism: 2, 1
- Propanoate metabolism: 2, 2
- Nucleotides: 2, 2
- Thiamine metabolism: 2, 1
- Tryptophan metabolism: 2, 4
- Sulfur metabolism: 2, 1
- Other Amino Acid Metabolism: 2, 3
- Secondary transporters: 2, 1
- Folate biosynthesis: 2, 2
- Pyrimidine catabolism: 2, 2
- Riboflavin metabolism: 2, 2
- Polyprenyl Metabolism: 2, 1
- Fatty Acid Metabolism: 2, 0
- Fructose and mannose metabolism: 2, 7
- Glucan Metabolism: 2, 1
- Central Metabolism: 2, 3
- Biomass and maintenance functions: 2, 3
- Ubiquinone and other terpenoid-quinone biosynthesis: 1, 1
- Aromatic Compounds Degradation, B Ketoadipate pathway: 1, 0
- Benzoate degradation: 1, 1
- Urea cycle and metabolism of amino groups: 1, 1
- Alternate Carbon, Butanediol Metabolism: 1, 3
- Pyruvate Met: 1, 1
- Purine metabolism (De novo): 1, 2
- Stickland Reaction: 1, 1
- Redox Metabolism: 1, 1
- Phenylalanine, tyrosine and tryptophan biosynthesis: 1, 2
- ATP-driven transport: 1, 3
- Alternate Carbon and Nitrogen source, Amines and Polyamines Metabolism: 1, 2
- Phosphate and sulfur: 1, 0
- Energy Metabolism: 1, 0
- One carbon pool by folate: 1, 2
- Glutathione metabolism: 1, 1
- Terpenoid backbone biosynthesis: 1, 2
- Putative Transporters: 1, 1
- Fatty acid elongation: 1, 6
- Channel-type facilitator: 1, 6
- Laminarine Metabolism: 1, 1
- Inositol phosphate metabolism: 1, 1
- Wood Ljungadhl Pathway: 1, 0
- Nicotinate and nicotinamide metabolism: 1, 1
- Other: 1, 0
- Photorespiration/Glyoxylate Degredation: 1, 1
- Respiration: 1, 1
- Calvin cycle/Pentose phosphate pathway: 1, 1
- Vitamin B6 metabolism: 1, 0
- Raffinose Metabolism: 1, 3
- Alternate Carbon source: 1, 2
- Carbon fixation: 1, 0
- Alanine, aspartate and glutamate metabolism: 1, 1
- Oxidoreduction of electron transfer metabolites: 1, 1
- SUCC transport: 1, 1
- FUM transport: 1, 1
- Cofactor and Prosthetic Group Metabolism: 1, 4

Biomass reaction Biomass reaction: 0.000215957 10-Formyltetrahydrofolate + 0.497466 L-Alanine + 0.000215957 S-Adenosyl-L-methionine + 0.286451 L-Arginine + 0.233442 L-Asparagine + 0.233442 L-Aspartate + 52.4155 ATP + 0.00504062 Calcium + 0.00504062 Chloride + 0.000557809 Coenzyme A + 9.68419e-05 Co2+ + 0.129292 CTP + 0.000686609 Cu2+ + 0.0886878 L-Cysteine + 0.0253397 DATP + 0.0261638 DCTP + 0.0261638 DGTP + 0.0253397 DTTP + 0.000215957 Flavin adenine dinucleotide oxidized + 0.00650293 Fe2+ + 0.00756142 Fe3+ + 0.254849 L-Glutamine + 0.254849 L-Glutamate + 0.59329 Glycine + 0.208303 GTP + 47.0666 H2O + 0.0917461 L-Histidine + 0.281354 L-Isoleucine + 0.189029 Potassium + 0.436303 L-Leucine + 0.332324 L-Lysine + 0.148832 L-Methionine + 0.00840103 Magnesium + 0.000215957 5,10-Methylenetetrahydrofolate + 0.000669178 Mn2+ + 9.68419e-05 Menaquinol 8 + 0.00177318 Nicotinamide adenine dinucleotide + 0.000432883 Nicotinamide adenine dinucleotide phosphate + 0.179414 L-Phenylalanine + 0.214074 L-Proline + 0.000215957 Pyridoxal 5'-phosphate + 0.000215957 Riboflavin + 0.208977 L-Serine + 0.004201 Sulfate + 0.000215957 5,6,7,8-Tetrahydrofolate + 0.000215957 Thiamine diphosphate + 0.245675 L-Threonine + 0.0550478 L-Tryptophan + 0.133541 L-Tyrosine + 0.0968419 Undecaprenyl-diphospho-N-acetylmuramoyl-(N-acetylglucosamine)-L-ala-D-glu-meso-2,6-diaminopimeloyl-D-ala-D-ala + 0.139553 UTP + 0.409798 L-Valine + 0.000330231 Zinc => 52.2462 ADP + 52.2462 H+ + 52.242 Phosphate + 0.749462 Diphosphate